A KEGG organism pathway
Organism: Varunaivibrio sulfuroxidans (Prokaryotes > Bacteria > Alphaproteobacteria > Varunaivibrio)
Genes are placed on KEGG's reference pathway by orthology. The organism may not use every step.

[Reaction sequence 1]
(1) (S)-Malate <=> Pyruvate + CO2. (S)-Malate + NADP+ <=> Pyruvate + CO2 + NADPH + H+ (R00216, EC 1.1.1.40). Catalysed by malate dehydrogenase (oxaloacetate-decarboxylating)(NADP+): P3M64_05730, P3M64_08995.
(2) Pyruvate => Phosphoenolpyruvate. ATP + Pyruvate + Orthophosphate <=> AMP + Phosphoenolpyruvate + Diphosphate (R00206, EC 2.7.9.1). Catalysed by pyruvate, orthophosphate dikinase: ppdK (P3M64_13945).

[Reaction sequence 2 (genes listed for only part of it)]
(1) CO2 + D-Ribulose 1,5-bisphosphate => 3-Phospho-D-glycerate. D-Ribulose 1,5-bisphosphate + CO2 + H2O <=> 2 3-Phospho-D-glycerate (R00024, EC 4.1.1.39). Catalysed by ribulose-bisphosphate carboxylase large chain: P3M64_02615.
(2) 3-Phospho-D-glycerate => 3-Phospho-D-glyceroyl phosphate. ATP + 3-Phospho-D-glycerate <=> ADP + 3-Phospho-D-glyceroyl phosphate (R01512, EC 2.7.2.3). Catalysed by phosphoglycerate kinase: P3M64_11350.
(3) 3-Phospho-D-glyceroyl phosphate => D-Glyceraldehyde 3-phosphate. D-Glyceraldehyde 3-phosphate + Orthophosphate + NAD+ <=> 3-Phospho-D-glyceroyl phosphate + NADH + H+ (R01061, EC 1.2.1.12). Catalysed by glyceraldehyde 3-phosphate dehydrogenase (phosphorylating): gap (P3M64_05410).
(4) D-Glyceraldehyde 3-phosphate <=> Glycerone phosphate (R01015, EC 5.3.1.1). Catalysed by triosephosphate isomerase (TIM): tpiA (P3M64_03045).
(5) D-Glyceraldehyde 3-phosphate + Glycerone phosphate => D-Fructose 1,6-bisphosphate. D-Fructose 1,6-bisphosphate <=> Glycerone phosphate + D-Glyceraldehyde 3-phosphate (R01068, EC 4.1.2.13). Catalysed by fructose-bisphosphate aldolase, class II: fba (P3M64_02630).
(6) D-Fructose 1,6-bisphosphate => D-Fructose 6-phosphate. D-Fructose 1,6-bisphosphate + H2O <=> D-Fructose 6-phosphate + Orthophosphate (R00762, EC 3.1.3.11). Catalysed by fructose-1,6-bisphosphatase II: glpX (P3M64_02265), P3M64_02645.
(7) D-Fructose 6-phosphate + D-Glyceraldehyde 3-phosphate <=> D-Erythrose 4-phosphate + D-Xylulose 5-phosphate (R01067, EC 2.2.1.1). Catalysed by transketolase: tkt (P3M64_02635).
(8) D-Erythrose 4-phosphate + Glycerone phosphate => Sedoheptulose 1,7-bisphosphate. Sedoheptulose 1,7-bisphosphate <=> Glycerone phosphate + D-Erythrose 4-phosphate (R01829, EC 4.1.2.13). Catalysed by fructose-bisphosphate aldolase, class II: fba.
(9) From the product of step 7: D-Erythrose 4-phosphate + D-Fructose 6-phosphate => Sedoheptulose 7-phosphate + D-Glyceraldehyde 3-phosphate. Reaction R08575. No gene is listed for this step.
(10) From the product of step 8: Sedoheptulose 1,7-bisphosphate => Sedoheptulose 7-phosphate. Reaction R01845. No gene is listed for this step.
(11) Sedoheptulose 7-phosphate + D-Glyceraldehyde 3-phosphate <=> D-Ribose 5-phosphate + D-Xylulose 5-phosphate (R01641, EC 2.2.1.1). Catalysed by transketolase: tkt.
(12) D-Ribose 5-phosphate <=> D-Ribulose 5-phosphate (R01056, EC 5.3.1.6). Catalysed by ribose 5-phosphate isomerase B: rpiB (P3M64_02715).
(13) From the product of step 11: D-Xylulose 5-phosphate => D-Ribulose 5-phosphate. D-Ribulose 5-phosphate <=> D-Xylulose 5-phosphate (R01529, EC 5.1.3.1). Catalysed by ribulose-phosphate 3-epimerase: rpe (P3M64_02600).
(14) D-Ribulose 5-phosphate => D-Ribulose 1,5-bisphosphate. ATP + D-Ribulose 5-phosphate <=> ADP + D-Ribulose 1,5-bisphosphate (R01523, EC 2.7.1.19). Catalysed by phosphoribulokinase: P3M64_01800, P3M64_02640.

[Further reactions]
* Oxaloacetate => (S)-Malate. (S)-Malate + NAD+ <=> Oxaloacetate + NADH + H+ (R00342, EC 1.1.1.37). Catalysed by malate dehydrogenase: mdh (P3M64_11515).

Name of this pathway: Carbon fixation in photosynthetic organisms - Varunaivibrio sulfuroxidans
KEGG pathway vsu00710
Class: Metabolism > Energy metabolism

[Modules complete in this genome]
* CAM (Crassulacean acid metabolism), light (M00169)
